Heme biosynthesis in Zhouia spongiae HN-Y44

Genome GCF_022760175.1 (Bacteroidota); 12 of 14 orthologous groups present.

- GlnS, Glutamyl-tRNA synthetase (COG0008; EC 6.1.1.17): MQE36_RS05050 (WP_242938085.1, 559 aa), MQE36_RS05060 (WP_242938087.1, 515 aa)
- HemA, Glutamyl-tRNA reductase (COG0373; EC 1.2.1.70): MQE36_RS04445 (WP_242937970.1, 417 aa)
- HemL, Glutamate-1-semialdehyde aminotransferase (COG0001; EC 5.4.3.8): MQE36_RS07740 (WP_242938591.1, 428 aa)
- HemB, Delta-aminolevulinic acid dehydratase (porphobilinogen synthase) (COG0113; EC 4.2.1.24): MQE36_RS04490 (WP_242937979.1, 329 aa)
- HemC, Porphobilinogen deaminase (COG0181; EC 2.5.1.61): MQE36_RS04450 (WP_242937971.1, 305 aa)
- HemD, Uroporphyrinogen-III synthase (COG1587; EC 4.2.1.75): MQE36_RS04465 (WP_242937974.1, 218 aa), MQE36_RS07080 (WP_242938465.1, 249 aa)
- HemE, Uroporphyrinogen-III decarboxylase (COG0407; EC 4.1.1.37): MQE36_RS04470 (WP_242937975.1, 340 aa)
- HemF, Coproporphyrinogen III oxidase, oxygen-dependent (COG0408; EC 1.3.3.3): MQE36_RS04485 (WP_242937978.1, 301 aa)
- HemN, Coproporphyrinogen III oxidase, SAM-dependent (COG0635; EC 1.3.98.3): MQE36_RS02280 (WP_242937586.1, 452 aa), MQE36_RS03555 (WP_242937797.1, 391 aa)
- HemJ, Protoporphyrinogen oxidase HemJ (COG1981; EC 1.3.99.-): MQE36_RS04420 (WP_242937965.1, 180 aa)
- HemH, Protoheme ferro-lyase (ferrochelatase) (COG0276; EC 4.99.1.1): MQE36_RS04430 (WP_242937967.1, 343 aa)
- CysG2, Siroheme synthase (precorrin-2 oxidase/ferrochelatase domain) (COG1648; EC 1.3.1.76): MQE36_RS01990 (WP_242937529.1, 198 aa)
Not found in this genome: FldA (COG0716), HemY (COG1232)
